Arginine and proline metabolism in unclassified Prevotellaceae (metagenomic species pangenome msp_0667)
Subsystem of Gut microbiome atlas model msp_0667, a genome-scale metabolic model of unclassified Prevotellaceae (metagenomic species pangenome msp_0667). It holds 23 reactions.
The model file names no subsystems; reactions are grouped by the subsystem or pathway that their identifiers have in BiGG, VMH, KEGG or MetaCyc, so a group may be only a fragment of its pathway.

1. L-Glutamate 5-semialdehyde:NAD+ oxidoreductase (rxn00183), EC 1.5.1.12
   H2O + NAD + L-Glutamate5-semialdehyde → NADH + L-Glutamate + 2 H+  (cytosol)

2. ATP:L-glutamate 5-phosphotransferase (rxn00179), EC 2.7.2.11
   ATP + L-Glutamate + H+ ⇌ ADP + L-Glutamyl 5-phosphate  (cytosol)

3. L-Glutamate-5-semialdehyde:NADP+ 5-oxidoreductase (phosphorylationg) (rxn02373), EC 1.2.1.41
   NADP + Phosphate + L-Glutamate5-semialdehyde ⇌ NADPH + L-Glutamyl 5-phosphate  (cytosol)

4. putrescine:2-oxoglutarate aminotransferase (rxn00856), EC 2.6.1.29, 2.6.1.82
   2-Oxoglutarate + Putrescine ⇌ L-Glutamate + 4-Aminobutanal  (cytosol)

5. N2-Acetyl-L-ornithine:2-oxoglutarate aminotransferase (rxn01637), EC 2.6.1.11
   2-Oxoglutarate + N-Acetylornithine ⇌ L-Glutamate + 2-Acetamido-5-oxopentanoate  (cytosol)

6. N-Acetyl-L-glutamate-5-semialdehyde:NADP+ 5-oxidoreductase (rxn02465), EC 1.2.1.38
   NADP + Phosphate + 2-Acetamido-5-oxopentanoate ⇌ NADPH + n-acetylglutamyl-phosphate  (cytosol)

7. ATP:N-acetyl-L-glutamate 5-phosphotransferase (rxn01917), EC 2.7.2.8
   ATP + H+ + N-Acetyl-L-glutamate ⇌ ADP + n-acetylglutamyl-phosphate  (cytosol)

8. 4-Aminobutyraldehyde:NAD+ oxidoreductase (rxn01459), EC 1.2.1.3
   H2O + NADP + 4-Aminobutanal → NADPH + 2 H+ + GABA  (cytosol)

9. 4-aminobutanal:NAD+ 1-oxidoreductase (rxn01851), EC 1.2.1.19, 1.2.1.3
   H2O + NAD + 4-Aminobutanal → NADH + 2 H+ + GABA  (cytosol)

10. L-Arginine carboxy-lyase (rxn00405), EC 4.1.1.19
   L-Arginine + H+ → CO2 + Agmatine  (cytosol)

11. Agmatine iminohydrolase (rxn01029), EC 3.5.3.12
   H2O + Agmatine → NH3 + N-Carbamoylputrescine  (cytosol)

12. N-Carbamoylputrescine amidohydrolase (rxn00853), EC 3.5.1.53
   H2O + 2 H+ + N-Carbamoylputrescine → CO2 + NH3 + Putrescine  (cytosol)

13. Acetyl-CoA:alkane-alpha,omega-diamine N-acetyltransferase (rxn00855), EC 2.3.1.57
   Acetyl-CoA + Putrescine → CoA + H+ + N-Acetylputrescine  (cytosol)

14. N2-Acetyl-L-ornithine amidohydrolase (rxn00469), EC 3.5.1.14, 3.5.1.16
   H2O + N-Acetylornithine → Acetate + Ornithine  (cytosol)

15. L-Proline:NAD+ 5-oxidoreductase (rxn00929), EC 1.5.1.2
   NAD + L-Proline ⇌ NADH + H+ + 1-Pyrroline-5-carboxylate  (cytosol)

16. L-Proline:NADP+ 5-oxidoreductase (rxn00931), EC 1.5.1.2
   NADP + L-Proline ⇌ NADPH + H+ + 1-Pyrroline-5-carboxylate  (cytosol)

17. trans-4-Hydroxy-L-proline:NAD+ 5-oxidoreductase (rxn02356), EC 1.5.1.2, 1.5.1.12
   NAD + trans-4-Hydroxy-L-proline ⇌ NADH + H+ + 3-Hydroxy-L-1-pyrroline-5-carboxylate  (cytosol)

18. trans-4-Hydroxy-L-proline:NADP+ 5-oxidoreductase (rxn02358), EC 1.5.1.2, 1.5.1.12
   NADP + trans-4-Hydroxy-L-proline ⇌ NADPH + H+ + 3-Hydroxy-L-1-pyrroline-5-carboxylate  (cytosol)

19. N4-Acetylaminobutanal:NAD+ oxidoreductase (rxn03423), EC 1.2.1.3
   H2O + NAD + N4-Acetylaminobutanal → NADH + 2 H+ + 4-Acetamidobutanoate  (cytosol)

20. L-erythro-4-Hydroxyglutamate:NAD+ oxidoreductase (rxn03424), EC 1.5.1.12, 1.5.99.8
   H2O + NAD + L-4-Hydroxyglutamatesemialdehyde → NADH + 2 H+ + 4-Hydroxy-L-glutamate  (cytosol)

21. L-1-Pyrroline-3-hydroxy-5-carboxylate:NAD+ oxidoreductase (rxn03071), EC 1.5.1.12
   NADH + H+ + 4-Hydroxy-L-glutamate → 2 H2O + NAD + 3-Hydroxy-L-1-pyrroline-5-carboxylate  (cytosol)

22. L-1-Pyrroline-3-hydroxy-5-carboxylate:NADP+ oxidoreductase (rxn03072), EC 1.5.1.12
   NADPH + H+ + 4-Hydroxy-L-glutamate → 2 H2O + NADP + 3-Hydroxy-L-1-pyrroline-5-carboxylate  (cytosol)

23. carbamoyl-phosphate:N2-succinyl-L-ornithine carbamoyltransferase (rxn14372), EC 2.1.3.11
   Carbamoylphosphate + N2-Succinyl-L-ornithine ⇌ Phosphate + N-Succinyl-L-citrulline  (cytosol)